Miscellaneous in Lactobacillus reuteri ATCC 53608
Subsystem of AGORA2 Lactobacillus reuteri ATCC 53608, a genome-scale metabolic model of Lactobacillus reuteri ATCC 53608, version 2.01. It holds 12 reactions and 24 genes.
Reactions are grouped by the subsystem they have in other AGORA2 strains.

- Amide + H2O ⇌ R total + Ammonium in the cytoplasm. Amide hydrolase, encoded by LRATCC53608_RS08975 or LRATCC53608_RS07890 or WP_003676257.1 or LRATCC53608_RS05945 or WP_003674287.1.
- L-arginine + Glyceraldehyde 3-phosphate ⇌ H+ + L-N2-(2-Carboxyethyl)arginine + phosphate in the cytoplasm. D-Glyceraldehyde 3-phosphate phosphatase, encoded by WP_003676138.1 or LRATCC53608_RS07345 or WP_003674614.1 or LRATCC53608_RS08770.
- Peptidylproline-(Omega=0) ⇌ Peptidylproline-(Omega=180) in the cytoplasm. Peptidylproline Cis-Trans-Isomerase (EC 5.2.1.8), encoded by WP_003675786.1.
- 2-Hydroxymethylnaphthalene + NAD+ ⇌ 2-Naphthaldehyde + H+ + NADH in the cytoplasm. alcohol:NAD+ oxidoreductase, encoded by WP_003675082.1 or WP_080564810.1 or LRATCC53608_RS08200 or WP_003665087.1 or LRATCC53608_RS02320 or LRATCC53608_RS02545 or WP_003674943.1.
- 1-Hydroxymethylnaphthalene + NAD+ ⇌ 1-Naphthaldehyde + H+ + NADH in the cytoplasm. alcohol:NAD+ oxidoreductase, encoded by LRATCC53608_RS02545 or WP_003674943.1 or LRATCC53608_RS02320 or LRATCC53608_RS08200 or WP_003665087.1 or WP_003675082.1 or WP_080564810.1.
- H2O + Phosphate monoester ⇌ H+ + alcohol + phosphate in the cytoplasm. Orthophosphoric-monoester phosphohydrolase (alkaline optimum), encoded by WP_003674600.1.
- Primary alcohol + NAD+ ⇌ Aldehyde + H+ + NADH in the cytoplasm. primary_alcohol:NAD+ oxidoreductase, encoded by WP_003665087.1 or LRATCC53608_RS08200 or WP_080564810.1 or WP_003675082.1 or WP_003674943.1 or LRATCC53608_RS02545 or LRATCC53608_RS02320.
- [Acetyl-CoA carboxylase] phosphate + H2O ⇌ [Acetyl-CoA carboxylase] + H+ + phosphate in the cytoplasm. [Acetyl-CoA carboxylase] phosphate phosphohydrolase, encoded by WP_003675164.1 or WP_003675228.1.
- Hydrogen peroxide + methanol → formaldehyde + 2 H2O in the cytoplasm. Peroxidase (Multiple Substrates) (EC 1.11.1.21, 1.11.1.6, 1.11.1.7), encoded by WP_072575317.1.
- Secondary alcohol + NAD+ ⇌ H+ + Ketone + NADH in the cytoplasm. Secondary_alcohol:NAD+ oxidoreductase, encoded by WP_003674943.1 or LRATCC53608_RS02545 or LRATCC53608_RS02320 or WP_003665087.1 or LRATCC53608_RS08200 or WP_080564810.1 or WP_003675082.1.
- D-tagatofuranose 6-phosphate(2-) + CTP ⇌ D-tagatofuranose 1,6-bisphosphate(4-) + CDP + H+ in the cytoplasm. CTP:D-Tagatose 6-Phosphate 1-Phosphotransferase, encoded by LRATCC53608_RS10120 or LRATCC53608_RS02510 or LRATCC53608_RS03545.
- D-tagatofuranose 6-phosphate(2-) + ITP(3-) ⇌ D-tagatofuranose 1,6-bisphosphate(4-) + H+ + IDP(3-) in the cytoplasm. ITP:D-Tagatose 6-Phosphate 1-Phosphotransferase, encoded by LRATCC53608_RS10120 or LRATCC53608_RS02510 or LRATCC53608_RS03545.

Genes: LRATCC53608_RS08975, LRATCC53608_RS07890, WP_003676257.1, LRATCC53608_RS05945, WP_003674287.1, WP_003676138.1, LRATCC53608_RS07345, WP_003674614.1, LRATCC53608_RS08770, WP_003675786.1, WP_003675082.1, WP_080564810.1, LRATCC53608_RS08200, WP_003665087.1, LRATCC53608_RS02320, LRATCC53608_RS02545, WP_003674943.1, WP_003674600.1, WP_003675164.1, WP_003675228.1, WP_072575317.1, LRATCC53608_RS10120, LRATCC53608_RS02510, LRATCC53608_RS03545